Organism: Amycolatopsis sacchari. Proteins placed by automatic annotation (unreviewed entries).

Sub-pathway: NH(3) and pyruvate from L-alanine
Step 1 of 1: alanine dehydrogenase (EC 1.4.1.1). Genes: SAMN05421835_102529 (A0A1I3MYV4)
  L-alanine + NAD(+) + H2O = pyruvate + NH4(+) + NADH + H(+) [RHEA:18405]

Pathway: L-alanine degradation via dehydrogenase pathway (amino-acid degradation) in Amycolatopsis sacchari.
